One subsystem of Gut microbiome atlas model msp_1253, a genome-scale metabolic model of unclassified Clostridiales 2 (metagenomic species pangenome msp_1253): 47 reactions.
The model file names no subsystems; reactions are grouped by the subsystem or pathway that their identifiers have in BiGG, VMH, KEGG or MetaCyc, so a group may be only a fragment of its pathway.

- H2O + ATP → ADP + Phosphate + H+ in the cytosol. ATP phosphohydrolase (protein-secreting) (EC 3.6.1.3, 3.6.1.5, 3.6.1.8, 3.6.1.15, 3.6.3.1, 3.6.3.2, 3.6.3.3, 3.6.3.4, 3.6.3.5, 3.6.3.6, 3.6.3.7, 3.6.3.8, 3.6.3.9, 3.6.3.10, 3.6.3.11, 3.6.3.12, 3.6.3.14, 3.6.3.15, 3.6.3.16, 3.6.3.17, 3.6.3.18, 3.6.3.19, 3.6.3.20, 3.6.3.21, 3.6.3.22, 3.6.3.23, 3.6.3.24, 3.6.3.25, 3.6.3.26, 3.6.3.27, 3.6.3.28, 3.6.3.29, 3.6.3.30, 3.6.3.31, 3.6.3.32, 3.6.3.33, 3.6.3.34, 3.6.3.35, 3.6.3.36, 3.6.3.37, 3.6.3.38, 3.6.3.39, 3.6.3.40, 3.6.3.41, 3.6.3.42, 3.6.3.43, 3.6.3.44, 3.6.3.46, 3.6.3.47, 3.6.3.48, 3.6.3.49, 3.6.3.50, 3.6.3.51, 3.6.3.52, 3.6.3.53, 3.6.4.1, 3.6.4.2, 3.6.4.3, 3.6.4.4, 3.6.4.5, 3.6.4.6, 3.6.4.7, 3.6.4.8, 3.6.4.9, 3.6.4.10, 3.6.4.11, 3.6.1.-), no gene assigned.
- ATP + AMP ⇌ 2 ADP in the cytosol. ATP:AMP phosphotransferase (EC 2.7.4.3), no gene assigned.
- H2O + AMP → Phosphate + H+ + Adenosine in the cytosol. Adenosine 5'-monophosphate phosphohydrolase (EC 3.1.3.5, 3.1.3.5), no gene assigned.
- H2O + Adenosine ⇌ D-Ribose + Adenine in the cytosol. Adenosine ribohydrolase (EC 3.2.2.1, 3.2.2.7, 3.2.2.8), no gene assigned.
- H2O + Guanosine ⇌ D-Ribose + Guanine in the cytosol. Guanosine ribohydrolase (EC 3.2.2.1, 3.2.2.8), no gene assigned.
- H2O + Inosine ⇌ D-Ribose + HYXN in the cytosol. Inosine ribohydrolase (EC 3.2.2.1, 3.2.2.2, 3.2.2.8), no gene assigned.
- H2O + Xanthosine ⇌ D-Ribose + XAN in the cytosol. Xanthosine ribohydrolase (EC 3.2.2.1, 3.2.2.8), no gene assigned.
- PRPP + XAN → PPi + XMP in the cytosol. XMP:pyrophosphate phosphoribosyltransferase (EC 2.4.2.22, 2.4.2.8), no gene assigned.
- H2O + NAD + IMP ⇌ NADH + H+ + XMP in the cytosol. IMP:NAD+ oxidoreductase (EC 1.1.1.205), no gene assigned.
- H2O + ATP + L-Glutamine + XMP → PPi + AMP + L-Glutamate + H+ + GMP in the cytosol. Xanthosine-5'-phosphate:L-glutamine amido-ligase (AMP-forming) (EC 6.3.5.2), no gene assigned.
- ATP + GMP ⇌ ADP + GDP in the cytosol. ATP:(d)GMP phosphotransferase (EC 2.7.4.8), no gene assigned.
- H2O + GMP → Phosphate + H+ + Guanosine in the cytosol. Guanosine 5'-monophosphate phosphohydrolase (EC 3.1.3.5, 3.1.3.5), no gene assigned.
- Phosphate + H+ + Guanosine ⇌ Guanine + Ribose 1-phosphate in the cytosol. guanosine:orthophosphate ribosyltransferase (EC 2.4.2.1, 2.4.2.15), no gene assigned.
- PRPP + Guanine → PPi + GMP in the cytosol. GMP:pyrophosphate phosphoribosyltransferase (EC 2.4.2.7, 2.4.2.8, 2.4.2.22), no gene assigned.
- Phosphate + H+ + Deoxyguanosine ⇌ Guanine + deoxyribose-1-phosphate in the cytosol. Deoxyguanosine:orthophosphate ribosyltransferase (EC 2.4.2.1, 2.4.2.4), no gene assigned.
- Phosphate + H+ + Deoxyadenosine ⇌ Adenine + deoxyribose-1-phosphate in the cytosol. Deoxyadenosine:orthophosphate ribosyltransferase (EC 2.4.2.1, 2.4.2.4), no gene assigned.
- PRPP + Adenine → PPi + AMP in the cytosol. AMP:pyrophosphate phosphoribosyltransferase (EC 2.4.2.7, 2.4.2.8), no gene assigned.
- H2O + H+ + Adenine → NH3 + HYXN in the cytosol. Adenine aminohydrolase (EC 3.5.4.2), no gene assigned.
- PRPP + HYXN → PPi + IMP in the cytosol. IMP:pyrophosphate phosphoribosyltransferase (EC 2.4.2.8), no gene assigned.
- H2O + IMP → Phosphate + H+ + Inosine in the cytosol. Inosine 5'-monophosphate phosphohydrolase (EC 3.1.3.5, 3.1.3.5), no gene assigned.
- Phosphate + H+ + Inosine ⇌ HYXN + Ribose 1-phosphate in the cytosol. inosine:orthophosphate ribosyltransferase (EC 2.4.2.1, 2.4.2.15), no gene assigned.
- Phosphate + H+ + Deoxyinosine ⇌ HYXN + deoxyribose-1-phosphate in the cytosol. Deoxyinosine:orthophosphate ribosyltransferase (EC 2.4.2.1, 2.4.2.4), no gene assigned.
- Phosphate + H+ + Adenosine ⇌ Adenine + Ribose 1-phosphate in the cytosol. Adenosine:orthophosphate ribosyltransferase (EC 2.4.2.1), no gene assigned.
- Phosphate + H+ + Xanthosine ⇌ XAN + Ribose 1-phosphate in the cytosol. Xanthosine:orthophosphate ribosyltransferase (EC 2.4.2.1), no gene assigned.
- H2O + XMP → Phosphate + H+ + Xanthosine in the cytosol. Xanthosine 5'-phosphate phosphohydrolase (EC 3.1.3.5, 3.1.3.5), no gene assigned.
- H2O + Guanosine 3',5'-bis(diphosphate) → PPi + GDP in the cytosol. Guanosine-3',5'-bis(diphosphate) 3'-pyrophosphohydrolase (EC 3.1.7.2), no gene assigned.
- H2O + GTP → PPi + GMP in the cytosol. Guanosine 5'-triphosphate pyrophosphohydrolase (EC 3.6.1.8, 3.6.1.19), no gene assigned.
- ATP + GTP → AMP + Guanosine 5'-triphosphate,3'-diphosphate in the cytosol. ATP:GTP 3'-pyrophosphotransferase (EC 2.7.6.5), no gene assigned.
- GDP + Phosphoenolpyruvate → Pyruvate + GTP in the cytosol. GTP:pyruvate O2-phosphotransferase (EC 2.7.1.40), no gene assigned.
- H2O + ITP → PPi + IMP in the cytosol. Inosine 5'-triphosphate pyrophosphohydrolase (EC 3.6.1.8, 3.6.1.19), no gene assigned.
- Ureidoglycolate → Glyoxalate + Urea in the cytosol. (-)-Ureidoglycolate urea-lyase (EC 4.3.2.3), no gene assigned.
- H2O + L-Glutamine + PRPP → PPi + L-Glutamate + 5-Phosphoribosylamine in the cytosol. 5-Phosphoribosylamine:pyrophosphate phosphoribosyltransferase (EC 2.4.2.14), no gene assigned.
- ATP + Glycine + 5-Phosphoribosylamine → ADP + Phosphate + H+ + GAR in the cytosol. 5-Phospho-D-ribosylamine:glycine ligase (ADP-forming) (EC 6.3.4.13), no gene assigned.
- H2O + XTP → PPi + XMP in the cytosol. XTP pyrophosphohydrolase (EC 3.6.1.19), no gene assigned.
- H2O + dITP → PPi + dIMP in the cytosol. 2'-Deoxyinosine-5'-triphosphate pyrophosphohydrolase (EC 3.6.1.19), no gene assigned.
- H2O + 2',3'-Cyclic AMP → 3'-AMP in the cytosol. 2',3'-Cyclic AMP 3'-nucleotidohydrolase (EC 3.1.4.16), no gene assigned.
- H2O + 3'-AMP → Phosphate + H+ + Adenosine in the cytosol. 3'-Adenosine monophosphate phosphohydrolase (EC 3.1.3.6), no gene assigned.
- H2O + ATP + L-Glutamine + N-Formyl-GAR → ADP + Phosphate + L-Glutamate + H+ + 5'-Phosphoribosylformylglycinamidine in the cytosol. 5'-Phosphoribosylformylglycinamide:L-glutamine amido-ligase (EC 6.3.5.3), no gene assigned.
- ATP + 5'-Phosphoribosylformylglycinamidine ⇌ ADP + Phosphate + H+ + AIR in the cytosol. 2-(Formamido)-N1-(5-phosphoribosyl)acetamidine cyclo-ligase (EC 6.3.3.1), no gene assigned.
- H2O + 2',3'-Cyclic GMP → Gp in the cytosol. 2',3'-Cyclic GMP 3'-nucleotidohydrolase (EC 3.1.4.16), no gene assigned.
- H2O + Gp → Phosphate + H+ + Guanosine in the cytosol. Guanosine 3'-phosphate phosphohydrolase (EC 3.1.3.6), no gene assigned.
- GTP + trdrd → H2O + dGTP + trdox in the cytosol. Ribonucleotide reductase: GTP (EC 1.17.4.2), no gene assigned.
- H2O + dGTP → PPi + dGMP in the cytosol. 2'-Deoxyguanosine 5'-triphosphate pyrophosphohydrolase (EC 3.6.1.19), no gene assigned.
- H2O + dGMP → Phosphate + H+ + Deoxyguanosine in the cytosol. 2'-Deoxyguanosine 5'-monophosphate phosphohydrolase (EC 3.1.3.5, 3.1.3.5), no gene assigned.
- H+ + Deoxyguanosine + Triphosphate → H2O + dGTP in the cytosol. dGTP triphosphohydrolase (EC 3.1.5.1), no gene assigned.
- ATP + dGMP ⇌ ADP + dGDP in the cytosol. ATP:(d)GMP phosphotransferase (EC 2.7.4.12, 2.7.4.8), no gene assigned.
- Phosphoenolpyruvate + dGDP → Pyruvate + dGTP in the cytosol. dATP:pyruvate O2-phosphotransferase (EC 2.7.1.40), no gene assigned.

Subsystem: Purine metabolism